Chromatin organisation > histone chaperone activities > FACT histone chaperone complex > component SSRP
Daucus carota, MapMan bin assignment (PLAZA 5.0)

Identifier: 12.2.2.2
Parent bin: Chromatin organisation > histone chaperone activities > FACT histone chaperone complex

Genes assigned to this bin (1):
- DCAR_011159
